Organism: Parasteatoda tepidariorum. Proteins placed by automatic annotation (unreviewed entries).

Sub-pathway: S-adenosylmethioninamine from S-adenosyl-L-methionine
Step 1 of 1: adenosylmethionine decarboxylase (EC 4.1.1.50). Genes: A0A2L2YJE6
  S-adenosyl-L-methionine + H(+) = S-adenosyl 3-(methylsulfanyl)propylamine + CO2 [RHEA:15981]

Pathway: S-adenosylmethioninamine biosynthesis (amine and polyamine biosynthesis) in Parasteatoda tepidariorum.
